Organism: Raphanus raphanistrum
Source: PlantRegMap
Method: promoter scan with the factor's binding motif, no further support

Genes with the motif in their promoter (267):
RrC18_p6, RrC3470_p1, RrC5352_p1, RrC3745_p3, RrC28070_p1, RrC18006_p1, RrC28036_p1, RrC5251_p3, RrC23550_p1, RrC10335_p1, RrC8723_p1, RrC3382_p2, RrC22_p11, RrC1821_p2, RrC9690_p1, RrC16145_p1, RrC7159_p2, RrC13123_p1, RrC9490_p1, RrC2076_p2, RrC21076_p2, RrC10029_p1, RrC3574_p3, RrC13467_p1, RrC16697_p1,
RrC11096_p1, RrC17042_p1, RrC14140_p2, RrC318_p2, RrC8088_p2, RrC302_p4, RrC18_p10, RrC277_p4, RrC2111_p1, RrC17216_p2, RrC9293_p1, RrC2986_p2, RrC14020_p1, RrC9702_p1, RrC2256_p2, RrC1948_p4, RrC2235_p2, RrC4092_p1, RrC20514_p1, RrC8131_p3, RrC5129_p1, RrC1372_p3, RrC7209_p1, RrC2712_p5, RrC6206_p1,
RrC1811_p2, RrC2171_p1, RrC1923_p1, RrC5061_p2, RrC30886_p1, RrC20965_p1, RrC5088_p1, RrC5541_p3, RrC14988_p1, RrC4211_p1, RrC19095_p1, RrC897_p3, RrC1003_p7, RrC610_p7, RrC8057_p2, RrC5476_p2, RrC3642_p3, RrC118_p4, RrC1982_p6, RrC2205_p4, RrC15781_p1, RrC2494_p2, RrC7910_p2, RrC11522_p1, RrC2515_p2,
RrC5901_p2, RrC7040_p1, RrC588_p1, RrC3814_p2, RrC7552_p1, RrC1187_p7, RrC6092_p1, RrC18805_p1, RrC193_p4, RrC3510_p2, RrC5698_p2, RrC10864_p2, RrC1794_p3, RrC10074_p1, RrC3660_p3, RrC621_p1, RrC7975_p2, RrC9028_p1, RrC533_p5, RrC3094_p5, RrC13182_p1, RrC1521_p5, RrC1238_p2, RrC4565_p5, RrC6039_p2,
RrC511_p3, RrC3048_p3, RrC18_p11, RrC3296_p2, RrC438_p6, RrC8490_p2, RrC8209_p1, RrC9412_p1, RrC1169_p3, RrC603_p1, RrC6956_p4, RrC2152_p4, RrC1055_p4, RrC5342_p1, RrC20591_p1, RrC2712_p4, RrC9272_p1, RrC8040_p1, RrC1139_p1, RrC8577_p2, RrC3836_p3, RrC4555_p4, RrC12248_p2, RrC30772_p1, RrC1758_p1,
RrC746_p1, RrC5424_p3, RrC8374_p1, RrC11104_p1, RrC200_p3, RrC3458_p1, RrC5900_p2, RrC7185_p2, RrC2778_p2, RrC1617_p4, RrC31474_p1, RrC343_p2, RrC12201_p1, RrC7559_p1, RrC11672_p1, RrC170_p7, RrC285_p3, RrC1213_p6, RrC4291_p2, RrC1301_p3, RrC9526_p1, RrC1108_p2, RrC6956_p3, RrC7572_p2, RrC22052_p1,
RrC2647_p3, RrC3882_p2, RrC2670_p2, RrC2456_p4, RrC4805_p2, RrC10501_p1, RrC5699_p2, RrC1477_p1, RrC375_p3, RrC1340_p2, RrC4476_p2, RrC14234_p1, RrC34107_p1, RrC103_p6, RrC23862_p1, RrC21279_p1, RrC5459_p1, RrC2647_p2, RrC4975_p1, RrC130_p3, RrC22196_p1, RrC2028_p1, RrC2297_p3, RrC12202_p1, RrC22685_p1,
RrC1184_p3, RrC7858_p1, RrC3115_p1, RrC3356_p3, RrC773_p1, RrC7307_p1, RrC4416_p3, RrC1645_p5, RrC2634_p5, RrC244_p5, RrC522_p8, RrC14938_p1, RrC6431_p1, RrC2317_p2, RrC4263_p1, RrC43520_p1, RrC517_p3, RrC18_p5, RrC30304_p1, RrC22898_p1, RrC8801_p2, RrC11019_p1, RrC3257_p2, RrC187_p1, RrC8283_p1,
RrC37208_p1, RrC26647_p1, RrC5009_p2, RrC241_p4, RrC546_p6, RrC165_p4, RrC8661_p1, RrC4591_p1, RrC299_p9, RrC6595_p3, RrC951_p8, RrC2205_p3, RrC730_p3, RrC1843_p3, RrC31_p10, RrC1577_p2, RrC580_p9, RrC504_p6, RrC580_p10, RrC10659_p2, RrC7902_p1, RrC39587_p1, RrC20241_p1, RrC12662_p1, RrC21725_p1,
RrC906_p5, RrC52_p7, RrC5162_p3, RrC13731_p1, RrC42878_p1, RrC1432_p6, RrC16552_p1, RrC3074_p2, RrC9071_p2, RrC16963_p2, RrC4257_p1, RrC6061_p1, RrC35_p3, RrC3553_p3, RrC5046_p2, RrC1980_p5, RrC902_p1, RrC16749_p1, RrC8459_p1, RrC2642_p2, RrC989_p1, RrC13815_p1, RrC13416_p1, RrC23486_p1, RrC13027_p1,
RrC5178_p3, RrC9970_p1, RrC725_p1, RrC59_p1, RrC295_p5, RrC11092_p1, RrC3288_p3, RrC7258_p1, RrC303_p1, RrC4320_p1, RrC4114_p1, RrC2634_p3, RrC2980_p2, RrC21840_p1, RrC27434_p1, RrC170_p6, RrC4555_p3

Regulon: RrC13052_p1 targets
